MapMan bin: Enzyme classification > EC_1 oxidoreductases > EC_1.2 oxidoreductase acting on aldehyde or oxo group of donor
Species: Lonicera japonica
Database: MapMan bin assignment (PLAZA 5.0)
Identifier: 50.1.2
Parent bin: Enzyme classification > EC_1 oxidoreductases

Genes assigned to this bin (9):
Lj1A960T73, Lj2A631G14, Lj2A880G54, Lj2A9G44, Lj4C212T7, Lj4C632G4, Lj6A590G9, Lj7A343G54, Lj7C606T8
